EMBL GEMs Thermorudis peleae KI4: Folate biosynthesis
Organism: Thermorudis peleae KI4
3 reactions and 2 genes.
The model file names no subsystems; reactions are grouped by the subsystem or pathway that their identifiers have in BiGG, VMH, KEGG or MetaCyc, so a group may be only a fragment of its pathway.

- Dihydroneopterin -> Glycolaldehyde + 2 Amino 4 hydroxy 6 hydroxymethyl 7 8 dihydropteridine in the cytosol. Dihydroneopterin aldolase, encoded by WP_038038210.1.
- 4-Aminobenzoate + 2 Amino 4 hydroxy 6 hydroxymethyl 7 8 dihydropteridine -> Dihydropteroate + H2O in the cytosol. Dihydropteroate synthase, encoded by WP_051914113.1.
- Chorismate + Ammonium -> 4-amino-4-deoxychorismate + H2O in the cytosol. PABB (EC 2.6.1.85), no gene assigned.